Organism: Medicago truncatula
Source: MapMan bin assignment (PLAZA 5.0)

Genes assigned to this bin (3):
- Medtr3g007320
- Medtr6g015910
- Medtr7g016040

MapMan bin: Phytohormone action > brassinosteroid > biosynthesis > 6-deoxocastasterone 6-oxidase (BR6OX)
Identifier: 11.3.1.5
Parent bin: Phytohormone action > brassinosteroid > biosynthesis
